Organism: Silvibacterium dinghuense. Proteins placed by automatic annotation (unreviewed entries).

Member: cysteine desulfurase (EC 2.8.1.7). Genes: iscS (ESZ00_18465, A0A4Q1S9I8)
  (sulfur carrier)-H + L-cysteine = (sulfur carrier)-SH + L-alanine [RHEA:43892]

Pathway: iron-sulfur cluster biosynthesis (cofactor biosynthesis) in Silvibacterium dinghuense.
